# SNARE interactions in vesicular transport - Branchiostoma floridae (Florida lancelet)
KEGG pathway bfo04130
Organism: Branchiostoma floridae (Florida lancelet) (Eukaryotes > Animals > other Chordates > Cephalochordates)
The steps and any description are KEGG's general ones. This genome's genes are matched to them by orthology.
Class: Genetic Information Processing > Folding, sorting and degradation

[Interactions and regulation (reference wiring, genes placed by orthology)]
* 118430294 [VAMP3] activates 118426420 [STX1A].
* 118408633 [VAMP4]/118425281 [VAMP4] activates 118426420 [STX1A].
* 118408633 [VAMP4]/118425281 [VAMP4] activates the complex of 118417824 [STX16] + 118420520 [STX6] + 118411575 [VTI1]/118424558 [VTI1].
* 118414537 [YKT6] activates the complex of 118411575 [VTI1]/118424558 [VTI1] + 118428733 [STX8]/118429222 [STX8].
* 118424769 [BET1] activates the complex of 118421039 [SEC22] + 118406022 [GOSR2] + 118409635 [STX5].
* 118421039 [SEC22] activates the complex of 118413095 [SEC20] + 118408440 [USE1] + 118414757 [STX18].

[Genes]
* 118426420: syntaxin-like [K04560]
* 118417824: syntaxin-16-like isoform X1 [K08489]
* 118409635: syntaxin-5-like [K08490]
* 118405452: syntaxin-17-like [K08491]
* 118414757: syntaxin-18-like [K08492]
* 118411575: vesicle transport through interaction with t-SNAREs homolog 1A-like isoform X1 [K08493]
* 118424558: vesicle transport through interaction with t-SNAREs homolog 1B-like [K08493]
* 118426009: Golgi SNAP receptor complex member 1-like isoform X1 [K08495]
* 118426016: Golgi SNAP receptor complex member 1-like [K08495]
* 118406022: Golgi SNAP receptor complex member 2-like [K08496]
* 118413095: vesicle transport protein SEC20-like [K08497]
* 118420520: syntaxin-6-like isoform X1 [K08498]
* 118428733: syntaxin-8-like isoform X1 [K08501]
* 118429222: syntaxin-8-like [K08501]
* 118424769: BET1 homolog [K08504]
* 118408440: vesicle transport protein USE1-like [K08507]
* 118423582: synaptosomal-associated protein 29-like [K08509]
* 118430294: vesicle-associated membrane protein 3-like isoform X1 [K13505]
* 118408633: vesicle-associated membrane protein 4-like isoform X1 [K08513]
* 118425281: uncharacterized protein LOC118425281 [K08513]
* 118410985: vesicle-associated membrane protein 7-like [K08515]
* 118419485: LOW QUALITY PROTEIN: vesicle-associated membrane protein 7-like [K08515]
* 118414537: synaptobrevin homolog YKT6-like [K08516]
* 118421039: vesicle-trafficking protein SEC22b-B-like [K08517]
